# Chromatin organisation > post-translational histone modification > histone acetylation > histone acetyltransferase (HAC/HPCAT)

Organism: Amborella trichopoda
Source: MapMan bin assignment (PLAZA 5.0)

Genes assigned to this bin (7):
- ATR0341G001
- ATR0598G184
- ATR0598G238
- ATR0629G023
- ATR0680G294
- ATR0829G016
- ATR1125G026

Identifier: 12.3.1.2
Parent bin: Chromatin organisation > post-translational histone modification > histone acetylation
